Organism: Saccharomyces cerevisiae x Saccharomyces kudriavzevii VIN7. Proteins placed by automatic annotation (unreviewed entries).

Other members. Genes: VIN7_1084 (H0GEK2), VIN7_1101 (H0GEL7), VIN7_4577 (H0GNI4), VIN7_6466 (H0GTA4), VIN7_6484 (H0GTC1), VIN7_9996 (H0H184)

Pathway: protein sumoylation (protein modification) in Saccharomyces cerevisiae x Saccharomyces kudriavzevii VIN7.
